Pyridoxal 5'-phosphate biosynthesis in Rhodococcus xishaensis

Class: Cofactor biosynthesis. Proteins placed by automatic annotation (unreviewed entries).

Member: pyridoxal 5'-phosphate synthase (glutamine hydrolyzing) (EC 4.3.3.6). Genes: pdxS (EGT50_05835, A0A3S3A7U9)
  aldehydo-D-ribose 5-phosphate + D-glyceraldehyde 3-phosphate + L-glutamine = pyridoxal 5'-phosphate + L-glutamate + phosphate + 3 H2O + H(+) [RHEA:31507]
Member: pyridoxal 5'-phosphate synthase (glutamine hydrolyzing) (EC 4.3.3.6); glutaminase (EC 3.5.1.2). Genes: pdxT (EGT50_05845, A0A3S3E2T2)
  aldehydo-D-ribose 5-phosphate + D-glyceraldehyde 3-phosphate + L-glutamine = pyridoxal 5'-phosphate + L-glutamate + phosphate + 3 H2O + H(+) [RHEA:31507]
  L-glutamine + H2O = L-glutamate + NH4(+) [RHEA:15889]
